L-isoleucine biosynthesis in Flavobacterium chungangense

Class: Amino-acid biosynthesis. Proteins placed by automatic annotation (unreviewed entries).

Sub-pathway: 2-oxobutanoate from L-threonine
Step 1 of 1: threonine ammonia-lyase (EC 4.3.1.19). Genes: ilvA (FLACHUCJ7_01638, A0A6V6YWR5)
  L-threonine = 2-oxobutanoate + NH4(+) [RHEA:22108]

Sub-pathway: L-isoleucine from 2-oxobutanoate
Step 1 of 4: acetolactate synthase (EC 2.2.1.6). Genes: FLACHUCJ7_04088 (A0A6V6ZC42)
  2 pyruvate + H(+) = (2S)-2-acetolactate + CO2 [RHEA:25249]
Step 2 of 4: ketol-acid reductoisomerase (NADP(+)) (EC 1.1.1.86); ketol-acid reductoisomerase [NAD(P)(+)] (EC 1.1.1.383). Genes: ilvC (FLACHUCJ7_01703, A0A6V6YX89)
  (2R)-2,3-dihydroxy-3-methylbutanoate + NADP(+) = (2S)-2-acetolactate + NADPH + H(+) [RHEA:22068]
  (2R,3R)-2,3-dihydroxy-3-methylpentanoate + NADP(+) = (S)-2-ethyl-2-hydroxy-3-oxobutanoate + NADPH + H(+) [RHEA:13493]
Step 3 of 4: dihydroxy-acid dehydratase (EC 4.2.1.9). Genes: ilvD (FLACHUCJ7_04085, A0A6V6ZBH6)
  (2R,3R)-2,3-dihydroxy-3-methylpentanoate = (S)-3-methyl-2-oxopentanoate + H2O [RHEA:27694]
  (2R)-2,3-dihydroxy-3-methylbutanoate = 3-methyl-2-oxobutanoate + H2O [RHEA:24809]
